One subsystem of 722731.3 (emmamglass/ProbioticsAndWomensHealth), a genome-scale metabolic model of Mycobacterium shigaense: 10 reactions and 20 genes.
The model file names no subsystems; reactions are grouped by the subsystem or pathway that their identifiers have in BiGG, VMH, KEGG or MetaCyc, so a group may be only a fragment of its pathway.
Gene identifiers with a prefix, such as mshg:MSG_03551, appear to be sequence matches in KEGG and can belong to other species.

reaction | equation | compartment | EC | gene rule | PMID
2,5-dioxopentanoate:NADP+ 5-oxidoreductase | 2,5-Dioxopentanoate + H2O + NADP <-> NADPH + 2-Oxoglutarate + 2 H+ | cytosol | 1.2.1.26, 1.2.1.3 | mshg:MSG_03551 or mshg:MSG_04428 or mshg:MSG_00310 or mshg:MSG_00237 or mshg:MSG_00415 or myv:G155_01255 or sld:T261_0279 or mshg:MSG_03802 or mshg:MSG_03871 | -
2-Dehydro-3-Deoxy-D-Pentonate Glycolaldehyde-Lyase (Pyruvate-Forming) | 2-Dehydro-3-deoxy-D-xylonate <-> Pyruvate + Glycolaldehyde | cytosol | 4.1.2.28 | skl:C7J89_02195 | -
D-xylose:NADP+ 1-oxidoreductase | beta-D-Xylose + NADP <-> D-Xylonolactone + NADPH + H+ | cytosol | 1.1.1.179 | pbv:AR543_12365 | -
D-xylose:NAD+ 1-oxidoreductase | NAD + beta-D-Xylose <-> NADH + H+ + D-Xylonolactone | cytosol | 1.1.1.121 | pbv:AR543_12365 | -
GALU | UTP + Glucose-1-phosphate <-> PPi + UDP-glucose | cytosol | 2.7.7.9 | mshg:MSG_04056 or dao:Desac_2149 | -
2,3-cis-polyol(DPN) dehydrogenase (C3-5) | Xylitol + NAD <-> NADH + H+ + D-Lyxulose | cytosol | 1.1.1.9 | mfj:MFLOJ_31770 | -
Xylulokinase | D-Lyxulose + ATP <-> ADP + H+ + D-Xylulose5-phosphate | cytosol | 2.7.1.17 | mshg:MSG_00950 or mshg:MSG_00945 | -
2-Dehydro-3-deoxy-D-gluconate:NAD+ 5-oxidoreductase | 2-keto-3-deoxygluconate + NAD <-> 2,5-Diketo-3-deoxy-D-gluconate + NADH + H+ | cytosol | 1.1.1.125, 1.1.1.127 | rhl:LPU83_pLPU83d1433 or mtc:MT1753.1 | -
Glucuronate reductase | NADP + Gulonate <-> Glucuronate + NADPH + H+ | cytosol | 1.1.1.19 | bpy:Bphyt_1700 | -
L-xylulose reductase | NADP + Xylitol <-> L-Lyxulose + NADPH + H+ | cytosol | 1.1.1.10 | psei:GCE65_09085 | -

Genes: mshg:MSG_03551, mshg:MSG_04428, mshg:MSG_00310, mshg:MSG_00237, mshg:MSG_00415, myv:G155_01255, sld:T261_0279, mshg:MSG_03802, mshg:MSG_03871, skl:C7J89_02195, pbv:AR543_12365, mshg:MSG_00950, mshg:MSG_00945, mshg:MSG_04056, dao:Desac_2149, mfj:MFLOJ_31770, rhl:LPU83_pLPU83d1433, mtc:MT1753.1, bpy:Bphyt_1700, psei:GCE65_09085

Subsystem: Pentose and glucuronate interconversions